Organism: Haematobacter massiliensis. Proteins placed by automatic annotation (unreviewed entries).

Sub-pathway: AMP from ADP
Step 1 of 1: adenylate kinase (EC 2.7.4.3). Genes: adk (CN97_03760, A0A086XW54), adk (CN97_09435, A0A086YAE4)
  AMP + ATP = 2 ADP [RHEA:12973]

Pathway: AMP biosynthesis via salvage pathway (purine metabolism) in Haematobacter massiliensis.
